Organism: Marinomonas arctica. Proteins placed by automatic annotation (unreviewed entries).

Sub-pathway: 3,4-dihydroxybenzoate from 3-dehydroquinate
Step 2 of 2: 3-dehydroshikimate dehydratase (EC 4.2.1.118). Genes: IBG28_03035 (A0A7H1J832)
  3-dehydroshikimate = 3,4-dihydroxybenzoate + H2O [RHEA:24848]

Pathway: 3,4-dihydroxybenzoate biosynthesis (aromatic compound metabolism) in Marinomonas arctica.
